L-methionine biosynthesis via salvage pathway in Methylobacterium nonmethylotrophicum

Class: Amino-acid biosynthesis. Proteins placed by automatic annotation (unreviewed entries).

Sub-pathway: S-methyl-5-thio-alpha-D-ribose 1-phosphate from S-methyl-5'-thioadenosine (phosphorylase route)
Step 1 of 1: S-methyl-5'-thioadenosine phosphorylase (EC 2.4.2.28). Genes: mtnP (EU555_02630, A0A4Z0NYD1)
  S-methyl-5'-thioadenosine + phosphate = 5-(methylsulfanyl)-alpha-D-ribose 1-phosphate + adenine [RHEA:11852]

Sub-pathway: L-methionine from S-methyl-5-thio-alpha-D-ribose 1-phosphate
Step 1 of 6: S-methyl-5-thioribose-1-phosphate isomerase (EC 5.3.1.23). Genes: mtnA (EU555_28080, A0A4Z0NGU7)
  5-(methylsulfanyl)-alpha-D-ribose 1-phosphate = 5-(methylsulfanyl)-D-ribulose 1-phosphate [RHEA:19989]
  5-deoxy-alpha-D-ribose 1-phosphate = 5-deoxy-D-ribulose 1-phosphate [RHEA:61296]
